Organism: Pan troglodytes

Receptors in cell-cell communication lists:
- [this ligand]: listed by ConnectomeDB2025; inferred from the human pair; PMID 17250899, 25268382, 30131958
- CADM2: listed by ConnectomeDB2025; inferred from the human pair; PMID 30131958
- CADM3: listed by ConnectomeDB2025; inferred from the human pair; PMID 15741237, 30131958
- CADM4: listed by ConnectomeDB2025; inferred from the human pair; PMID 30131958
- CRTAM: listed by ConnectomeDB2025; inferred from the human pair; PMID 15811952, 30131958
- NECTIN3: listed by ConnectomeDB2025; inferred from the human pair; PMID 22703826

Ligand: CADM1